EMBL GEMs Listeria fleischmannii subsp coloradonensis TTU M1 001: Nitrogen metabolism
Organism: Listeria fleischmannii subsp coloradonensis TTU M1 001
6 reactions and 3 genes.
The model file names no subsystems; reactions are grouped by the subsystem or pathway that their identifiers have in BiGG, VMH, KEGG or MetaCyc, so a group may be only a fragment of its pathway.

- ATP + CO2 + Ammonium <-> ADP + Carbamoyl phosphate + 2 H+ in the cytosol. Carbamate kinase (EC 2.7.2.2), no gene assigned.
- NADH + 2 Nitric oxide + 2 O2 -> H+ + NAD+ + 2 Nitrate in the cytosol. Nitric oxide dioxygenase (EC 1.14.12.17), encoded by WP_007544165.1.
- NADPH + 2 Nitric oxide + 2 O2 -> H+ + NADP+ + 2 Nitrate in the cytosol. Nitric oxide dioxygenase (EC 1.14.12.17), encoded by WP_007544165.1.
- 3 Menaquinol 8 [cytosol] + 2 H+ [periplasm] + Nitrite [periplasm] -> 3 Menaquinone 8 [cytosol] + 2 H2O [periplasm] + Ammonium [periplasm]. Nitrite Reductase (Menaquinole-8, periplasm), no gene assigned.
- 4 H+ + 3 NADH + Nitrite -> H2O + 3 NAD+ + Ammonium hydroxide in the cytosol. Nitrite reductase (NADH), encoded by WP_007543944.1 and WP_099048758.1.
- 4 H+ + 3 NADPH + Nitrite -> H2O + 3 NADP+ + Ammonium hydroxide in the cytosol. Nitrite reductase (NADPH) (EC 1.7.1.4), encoded by WP_007543944.1 and WP_099048758.1.

Genes: WP_007544165.1, WP_007543944.1, WP_099048758.1